# Biosynthesis of siderophore group nonribosomal peptides - Bacillus bombysepticus
KEGG pathway bby01053
Organism: Bacillus bombysepticus (Prokaryotes > Bacteria > Bacilli > Bacillus)
The steps and any description are KEGG's general ones. This genome's genes are matched to them by orthology.
Class: Metabolism > Metabolism of terpenoids and polyketides

Reactions:
Chorismate <=> Isochorismate (R01717, EC 5.4.4.2). Catalysed by isochorismate synthase: CY96_10640; menaquinone-specific isochorismate synthase: CY96_23445.
Isochorismate => (2S,3S)-2,3-Dihydro-2,3-dihydroxybenzoate. Isochorismate + H2O <=> (2S,3S)-2,3-Dihydro-2,3-dihydroxybenzoate + Pyruvate (R03037, EC 3.3.2.1). Catalysed by bifunctional isochorismate lyase / aryl carrier protein: CY96_10650.
(2S,3S)-2,3-Dihydro-2,3-dihydroxybenzoate => 2,3-Dihydroxybenzoate. (2S,3S)-2,3-Dihydro-2,3-dihydroxybenzoate + NAD+ <=> 2,3-Dihydroxybenzoate + NADH + H+ (R01505, EC 1.3.1.28). Catalysed by 2,3-dihydro-2,3-dihydroxybenzoate dehydrogenase: CY96_10635.
2,3-Dihydroxybenzoate => Enterochelin. 6 ATP + 3 2,3-Dihydroxybenzoate + 3 L-Serine <=> Enterochelin + 6 AMP + 6 Diphosphate (R07644, EC 6.3.2.14). Catalysed by bifunctional isochorismate lyase / aryl carrier protein: CY96_10650; 2,3-dihydroxybenzoate---[aryl-carrier protein] ligase: entE (CY96_10645).
Citrate + Spermidine => N-Citryl-spermidine. Spermidine + Citrate + ATP <=> N-Citryl-spermidine + AMP + Diphosphate (R12596, EC 6.3.2.-). Catalysed by spermidine-citrate ligase: CY96_08985.
N-Citryl-spermidine => N8,N'8-Citryl-bis(spermidine). N-Citryl-spermidine + Spermidine + ATP <=> N8,N'8-Citryl-bis(spermidine) + AMP + Diphosphate (R12598, EC 6.3.2.-). Catalysed by 3,4-dihydroxybenzoyl-citryl-spermidine/N-citryl-spermidine--spermidine ligase: CY96_08990.
N1-(3,4-Dihydroxybenzoyl)-N8-citryl spermidine => N1-(3,4-Dihydroxybenzoyl)-N8,N'8-citryl-bis(spermidine). N1-(3,4-Dihydroxybenzoyl)-N8-citryl spermidine + Spermidine + ATP <=> N1-(3,4-Dihydroxybenzoyl)-N8,N'8-citryl-bis(spermidine) + AMP + Diphosphate (R12599, EC 6.3.2.-). Catalysed by 3,4-dihydroxybenzoyl-citryl-spermidine/N-citryl-spermidine--spermidine ligase: CY96_08990.

Other genes on the map:
CY96_10655: diguanylate cyclase [K04780; EC 6.2.1.66]
CY96_09010: 3-dehydroshikimate dehydratase [K15652; EC 4.2.1.118]
CY96_08995: acyl-CoA synthetase [K24110; EC 6.2.1.62]
CY96_09000: acyl carrier protein [K24111]
CY96_09005: Petrobactin biosynthesis protein AsbE [K24112; EC 2.-.-.-]
